Organism: Chlamydomonas reinhardtii

Inferred computationally, by protein orthology, from the curated rice pathway; names of forms and residue numbers follow that pathway's proteins.

Steps (the source gives no order):

Step 1: Methionine adenosyltransferase
Reaction: L-Met + ATP + H2O => AdoMet + Pi + PPi
Takes place in: cytosol
Catalyst: CHLRE_06g250200v5, methionine adenosyltransferase activity (EC 2.5.1.6)
Where:
  L-Met = L-methionine zwitterion
  AdoMet = S-adenosyl-L-methionine zwitterion
Follows, from another pathway: 5-methyltetrahydropteroyltriglutamate--homocysteine S-methyltransferase

Step 2: Methylthioadenosine nucleosidase
Reaction: 5'-methylthioadenosine + H2O => 5-methylthioribose + Ade
Takes place in: cytosol
Catalyst: CHLRE_03g162550v5, methylthioadenosine nucleosidase activity (EC 3.2.2.16)
Where:
  5'-methylthioadenosine = 5'-S-methyl-5'-thioadenosine
  5-methylthioribose = S-methyl-5-thio-D-ribose
  Ade = adenine

Participating genes (2): CHLRE_03g162550v5, CHLRE_06g250200v5

Pathway: Methionine salvage pathway
Plant Reactome R-CRE-1119624; GO: L-methionine salvage (GO:0071267)

Part of: Amino acid metabolism